Lipid IV(A) biosynthesis in Alkalisalibacterium limincola

Class: Glycolipid biosynthesis. Proteins placed by automatic annotation (unreviewed entries).

Sub-pathway: lipid IV(A) from (3R)-3-hydroxytetradecanoyl-[acyl-carrier-protein] and UDP-N-acetyl-alpha-D-glucosamine
Step 1 of 6: acyl-[acyl-carrier-protein]--UDP-N-acetylglucosamine O-acyltransferase (EC 2.3.1.129). Genes: lpxA (FU658_10055, A0A5C8KQF0)
  a (3R)-hydroxyacyl-[ACP] + UDP-N-acetyl-alpha-D-glucosamine = a UDP-3-O-[(3R)-3-hydroxyacyl]-N-acetyl-alpha-D-glucosamine + holo-[ACP] [RHEA:67812]
Step 2 of 6: UDP-3-O-acyl-N-acetylglucosamine deacetylase (EC 3.5.1.108). Genes: lpxC (FU658_04265, A0A5C8KWK4)
  a UDP-3-O-[(3R)-3-hydroxyacyl]-N-acetyl-alpha-D-glucosamine + H2O = a UDP-3-O-[(3R)-3-hydroxyacyl]-alpha-D-glucosamine + acetate [RHEA:67816]
Step 4 of 6: UDP-2,3-diacylglucosamine diphosphatase (EC 3.6.1.54). Genes: lpxH (FU658_02940, A0A5C8KYX5)
  UDP-2-N,3-O-bis[(3R)-3-hydroxytetradecanoyl]-alpha-D-glucosamine + H2O = 2-N,3-O-bis[(3R)-3-hydroxytetradecanoyl]-alpha-D-glucosaminyl 1-phosphate + UMP + 2 H(+) [RHEA:25213]
